One subsystem of AGORA2 Staphylococcus xylosus ERR2221131, a genome-scale metabolic model of Staphylococcus xylosus ERR2221131, version 2.01: 7 reactions and 7 genes.

reaction | equation | compartment | EC | gene rule | PMID
Galactitol-1-phosphate dehydrogenase | Galactitol 1-phosphate + Nicotinamide adenine dinucleotide <-> proton + Nicotinamide adenine dinucleotide - reduced + D-Tagatose 6-phosphate | cytosol | 1.1.1.251 | ERR2221131.contigs.RAST.CDS.347 | -
b-galactosidase | Water + Lactose -> D-Galactose + D-glucose | cytosol | 3.2.1.23 | ERR2221131.contigs.RAST.CDS.324 | -
Galactokinase | ATP + D-Galactose -> ADP + D-galactopyranose 1-phosphate + proton | cytosol | 2.7.1.6 | ERR2221131.contigs.RAST.CDS.665 | -
Galactose-1-Phosphate Uridylyltransferase | D-galactopyranose 1-phosphate + proton + UTP <-> Diphosphate + UDP-D-galactose(2-) | cytosol | 2.7.7.10, 2.7.7.64 | ERR2221131.contigs.RAST.CDS.663 | -
UDPglucose 4-Epimerase | UDPglucose <-> UDP-D-galactose(2-) | cytosol | 5.1.3.2 | ERR2221131.contigs.RAST.CDS.664 | -
UDPglucose-Hexose-1-Phosphate Uridylyltransferase | D-galactopyranose 1-phosphate + UDPglucose <-> D-Glucose 1-phosphate + UDP-D-galactose(2-) | cytosol | 2.7.7.12 | - | -
UTP-Glucose-1-Phosphate Uridylyltransferase | D-Glucose 1-phosphate + proton + UTP <-> Diphosphate + UDPglucose | cytosol | 2.7.7.9 | ERR2221131.contigs.RAST.CDS.2185 or ERR2221131.contigs.RAST.CDS.2713 | -

Genes: ERR2221131.contigs.RAST.CDS.665, ERR2221131.contigs.RAST.CDS.663, ERR2221131.contigs.RAST.CDS.2185, ERR2221131.contigs.RAST.CDS.2713, ERR2221131.contigs.RAST.CDS.347, ERR2221131.contigs.RAST.CDS.324, ERR2221131.contigs.RAST.CDS.664

Subsystem: Galactose metabolism